Malonyl-CoA biosynthesis in Pseudoduganella lutea

Class: Lipid metabolism. Proteins placed by automatic annotation (unreviewed entries).

Sub-pathway: malonyl-CoA from acetyl-CoA
Step 1 of 1: biotin carboxylase (EC 6.3.4.14). Genes: accC (EWM63_16915, A0A4P6KZF3)
  N(6)-biotinyl-L-lysyl-[protein] + hydrogencarbonate + ATP = N(6)-carboxybiotinyl-L-lysyl-[protein] + ADP + phosphate + H(+) [RHEA:13501]
Step 1 of 1: acetyl-CoA carboxytransferase (EC 2.1.3.15). Genes: accA (EWM63_02265, A0A4P6KS74), accD (EWM63_20060, A0A4V0Z3X9)
  N(6)-carboxybiotinyl-L-lysyl-[protein] + acetyl-CoA = N(6)-biotinyl-L-lysyl-[protein] + malonyl-CoA [RHEA:54728]
